FAD biosynthesis in Acinetobacter suaedae

Class: Cofactor biosynthesis. Proteins placed by automatic annotation (unreviewed entries).

Sub-pathway: FAD from FMN
Step 1 of 1: FAD synthase (EC 2.7.7.2); riboflavin kinase (EC 2.7.1.26). Genes: ribF (F2A31_15520, A0A5P1UZH8)
  FMN + ATP + H(+) = FAD + diphosphate [RHEA:17237]
  riboflavin + ATP = FMN + ADP + H(+) [RHEA:14357]
